L-proline biosynthesis in Edaphosphingomonas laterariae

Class: Amino-acid biosynthesis. Proteins placed by automatic annotation (unreviewed entries).

Sub-pathway: L-glutamate 5-semialdehyde from L-glutamate
Step 1 of 2: glutamate 5-kinase (EC 2.7.2.11). Genes: proB (SAMN06295912_10710, A0A239EPC4)
  L-glutamate + ATP = L-glutamyl 5-phosphate + ADP [RHEA:14877]
Step 2 of 2: glutamate-5-semialdehyde dehydrogenase (EC 1.2.1.41). Genes: proA (SAMN06295912_107162, A0A239EXT7)
  L-glutamate 5-semialdehyde + phosphate + NADP(+) = L-glutamyl 5-phosphate + NADPH + H(+) [RHEA:19541]

Sub-pathway: L-proline from L-glutamate 5-semialdehyde
Step 1 of 1: pyrroline-5-carboxylate reductase (EC 1.5.1.2). Genes: proC (SAMN06295912_102169, A0A239CF82)
  L-proline + NADP(+) = (S)-1-pyrroline-5-carboxylate + NADPH + 2 H(+) [RHEA:14109]
  L-proline + NAD(+) = (S)-1-pyrroline-5-carboxylate + NADH + 2 H(+) [RHEA:14105]
